AMP biosynthesis via de novo pathway in Vineibacter terrae

Class: Purine metabolism. Proteins placed by automatic annotation (unreviewed entries).

Sub-pathway: AMP from IMP
Step 1 of 2: adenylosuccinate synthase (EC 6.3.4.4). Genes: purA (FHP25_33510, A0A5C8PB79)
  IMP + L-aspartate + GTP = N(6)-(1,2-dicarboxyethyl)-AMP + GDP + phosphate + 2 H(+) [RHEA:15753]
Step 2 of 2: adenylosuccinate lyase (EC 4.3.2.2). Genes: FHP25_09445 (A0A5C8PQB0)
  N(6)-(1,2-dicarboxyethyl)-AMP = fumarate + AMP [RHEA:16853]
  (2S)-2-[5-amino-1-(5-phospho-beta-D-ribosyl)imidazole-4-carboxamido]succinate = 5-amino-1-(5-phospho-beta-D-ribosyl)imidazole-4-carboxamide + fumarate [RHEA:23920]
